A KEGG organism pathway
Organism: Nitrobacter vulgaris MLSD-S22
Derived from the reference map by orthology, which does not show that the pathway is active here.
Only part of this genome's gene assignments is listed here.

Reactions:
Sulfate <=> Adenylyl sulfate. ATP + Sulfate <=> Diphosphate + Adenylyl sulfate (R00529, EC 2.7.7.4). Catalysed by bifunctional enzyme CysN/CysC: cysC (ACS5HD_20150); sulfate adenylyltransferase subunit 2: cysD (ACS5HD_20145).
Adenylyl sulfate => 3'-Phosphoadenylyl sulfate. ATP + Adenylyl sulfate <=> ADP + 3'-Phosphoadenylyl sulfate (R00509, EC 2.7.1.25). Catalysed by bifunctional enzyme CysN/CysC: cysC.
L-Serine => O-Acetyl-L-serine. L-Serine + Acetyl-CoA <=> O-Acetyl-L-serine + CoA (R00586, EC 2.3.1.30). Catalysed by serine O-acetyltransferase: cysE (ACS5HD_16450).
Sulfite => Sulfate. Sulfite + H2O + 2 Ferricytochrome c <=> Sulfate + 2 Ferrocytochrome c + 2 H+ (R00528, EC 1.8.2.1). Catalysed by sulfite dehydrogenase (cytochrome) subunit A: sorA (ACS5HD_02875).

This pathway is Sulfur metabolism - Nitrobacter vulgaris MLSD-S22.
KEGG pathway nvb00920
Class: Metabolism > Energy metabolism
